Fe-Mo cofactor biosynthesis in Methanosarcina lacustris Z-7289

Class: Cofactor biosynthesis. Proteins placed by automatic annotation (unreviewed entries).

Other members. Genes: MSLAZ_2708 (A0A0E3S4I9), MSLAZ_2709 (A0A0E3WS96)
